Root structure development

Organism: Physcomitrella patens
Source: Plant Reactome R-PPA-9640032; GO: root development (GO:0048364)

Inferred computationally, by protein orthology, from the curated rice pathway; names of forms and residue numbers follow that pathway's proteins.

Part of: Vegetative structure development
Child pathways:
- Development of root hair
- Primary root development
- Lateral root development
- Root elongation

Members (sub-pathways included) (49): LOC112272654, LOC112273127, LOC112273487, LOC112274526, LOC112274535, LOC112274881, LOC112275198, LOC112275784, LOC112275878, LOC112275914, LOC112275919, LOC112276705, LOC112276933, LOC112277958, LOC112279696, LOC112280585, LOC112280703, LOC112280972, LOC112281098, LOC112281248, LOC112282068, LOC112282413, LOC112282596, LOC112283739, LOC112283749, LOC112284037, LOC112284093, LOC112284218, LOC112285287, LOC112286110, LOC112286134, LOC112286267, LOC112287218, LOC112288133, LOC112289032, LOC112289435, LOC112290334, LOC112290563, LOC112291337, LOC112291619, LOC112292295, LOC112293326, LOC112294597, LOC112295029, LOC112295287, LOC112295502, LOC112296079, Pp3c21_18150, Pp3c9_3590